2-deoxy-D-ribose 1-phosphate degradation in Suicoccus acidiformans

Class: Carbohydrate degradation. Proteins placed by automatic annotation (unreviewed entries).

Sub-pathway: D-glyceraldehyde 3-phosphate and acetaldehyde from 2-deoxy-alpha-D-ribose 1-phosphate
Step 2 of 2: deoxyribose-phosphate aldolase (EC 4.1.2.4). Genes: deoC (CL176_07950, A0A347WLH8)
  2-deoxy-D-ribose 5-phosphate = D-glyceraldehyde 3-phosphate + acetaldehyde [RHEA:12821]
